MapMan bin: Secondary metabolism > terpenoids > cycloartenol biosynthesis > squalene epoxidase
Species: Quercus lobata
Database: MapMan bin assignment (PLAZA 5.0)
Identifier: 9.1.5.2
Parent bin: Secondary metabolism > terpenoids > cycloartenol biosynthesis

Genes assigned to this bin (5):
- LOC115968696 (squalene monooxygenase SE1-like)
- LOC115960408 (squalene monooxygenase SE1-like)
- QL06p038677
- LOC115994671 (squalene epoxidase 3-like)
- QL06p038685
